MapMan bin: Protein homeostasis > ubiquitin-proteasome system > 26S proteasome > regulation
Species: Solanum lycopersicum
Database: MapMan bin assignment (MapMan store resource 539)
Identifier: 19.2.5.3
Parent bin: Protein homeostasis > ubiquitin-proteasome system > 26S proteasome
Child terms with annotated genes: Protein homeostasis > ubiquitin-proteasome system > 26S proteasome > regulation > regulatory protein (PTRE1) (1); Protein homeostasis > ubiquitin-proteasome system > 26S proteasome > regulation > assembly quality control factor (ECM29) (1)

Protein homeostasis > ubiquitin-proteasome system > 26S proteasome > regulation > regulatory protein (PTRE1) (1):
LOC101244518

Protein homeostasis > ubiquitin-proteasome system > 26S proteasome > regulation > assembly quality control factor (ECM29) (1):
Solyc11g062310
